# ABC transporters - Kaistella antarctica
KEGG pathway cant02010
Organism: Kaistella antarctica (Prokaryotes > Bacteria > Bacteroidota > Kaistella)
The steps and any description are KEGG's general ones. This genome's genes are matched to them by orthology.
Only part of this genome's gene assignments is listed here.
Class: Environmental Information Processing > Membrane transport

Interactions and regulation (reference wiring, genes placed by orthology):
  Key: -> activation, -| inhibition, => induced expression, =| repressed expression, --- binding, -+- dissociation, ..> indirect effect, -/- lost interaction, ... state change.
  Lipopolysaccharide is linked to tagH (relation type not given)
  Lipoprotein is linked to the complex of lolD + lolE_1/lolE_2 (relation type not given)
  Lipopolysaccharide is linked to lptB (relation type not given)
  Betaine/Choline/L-Proline is linked to the complex of cysA + opuCC (relation type not given)
  Phospholipid is linked to mlaE_1/mlaE_2 (relation type not given)
  Zinc cation/Manganese/Fe2+ is linked to the complex of yusV_2 + mntB_1 + mntB_2 + troA (relation type not given)

Genes:
  mlaE_1 (NCTC13489_02344): phospholipid/cholesterol/gamma-HCH transport system permease protein [K02066]
  mlaE_2 (NCTC13489_02823): phospholipid/cholesterol/gamma-HCH transport system permease protein [K02066]
  opuCC (NCTC13489_00415): osmoprotectant transport system substrate-binding protein [K05845, K05846]
  cysA (NCTC13489_00416): osmoprotectant transport system ATP-binding protein [K05847; EC 7.6.2.9]
  lptB (NCTC13489_01482): lipopolysaccharide export system ATP-binding protein [K06861; EC 7.5.2.5]
  tagH (NCTC13489_01877): homopolymeric O-antigen transport system ATP-binding protein [K09691; EC 7.5.2.14]
  lolE_1 (NCTC13489_01075): lipoprotein-releasing system permease protein [K09808]
  lolE_2 (NCTC13489_01142): lipoprotein-releasing system permease protein [K09808]
  lolD (NCTC13489_00809): lipoprotein-releasing system ATP-binding protein [K09810; EC 7.6.2.-]
  ftsX (NCTC13489_00499): cell division transport system permease protein [K09811]
  ftsE (NCTC13489_02689): cell division transport system ATP-binding protein [K09812]
  msbA_2 (NCTC13489_01949): ATP-binding cassette, subfamily B, bacterial MsbA [K11085; EC 7.5.2.6]
  troA (NCTC13489_01270): manganese/zinc/iron transport system substrate-binding protein [K11707]
  mntB_2 (NCTC13489_01268): manganese/zinc/iron transport system permease protein [K11708]
  mntB_1 (NCTC13489_01267): manganese/zinc/iron transport system permease protein [K11709]
  yusV_2 (NCTC13489_01269): manganese/zinc/iron transport system ATP- binding protein [K11710; EC 7.2.2.5]
  yheI (NCTC13489_02430): ATP-binding cassette, subfamily B, multidrug efflux pump [K18889]
  NCTC13489_02717: ABC-type transport system involved in multi-copper enzyme maturation, permease component [K19341]
